# RNA processing > pre-mRNA splicing > spliceosome-associated non-snRNP factor activities > SMU splicing factor complex > component SMU2

Organism: Selaginella moellendorffii
Source: MapMan bin assignment (PLAZA 5.0)

Genes assigned to this bin (2):
- SMO266G0005
- SMO270G0035

Identifier: 16.2.6.10.2
Parent bin: RNA processing > pre-mRNA splicing > spliceosome-associated non-snRNP factor activities > SMU splicing factor complex
